L-cysteine biosynthesis in Corallococcus exiguus

Class: Amino-acid biosynthesis. Proteins placed by automatic annotation (unreviewed entries).

Sub-pathway: L-cysteine from L-serine
Step 2 of 2: cysteine synthase (EC 2.5.1.47). Genes: cysK (GTZ93_33295, A0A7X4YHC8)
  O-acetyl-L-serine + hydrogen sulfide = L-cysteine + acetate [RHEA:14829]
